A KEGG organism pathway
Organism: Acetoanaerobium sticklandii (Prokaryotes > Bacteria > Clostridia > Acetoanaerobium)
Derived from the reference map by orthology, which does not show that the pathway is active here.

## Genes
  CLOST_1310: Protein-export membrane protein SecD precursor [K03072]
  secF (CLOST_1309): SecYEG protein translocase auxillary subunit [K03074]
  secE (CLOST_2217): preprotein translocase subunit [K03073]
  secG (CLOST_0647): preprotein translocase subunit [K03075]
  secY (CLOST_2178): preprotein translocase membrane subunit [K03076]
  CLOST_1311: conserved protein of unknown function [K03210]
  oxaAA (CLOST_2587): Sec-independent factor for membrane protein insertion (YidC/SpoIIIJ family) [K03217]
  secA (CLOST_2312): preprotein translocase subunit, ATPase [K03070; EC 7.4.2.8]
  CLOST_1582: Signal recognition particle-docking protein FtsY [K03110]
  ffh (CLOST_1580): Signal Recognition Particle (SRP) component with 4.5S RNA (ffs) [K03106; EC 3.6.5.4]

This pathway is Bacterial secretion system - Acetoanaerobium sticklandii.
KEGG pathway cst03070
Class: Environmental Information Processing > Membrane transport
